EMBL GEMs Deinococcus wulumuqiensis R13: Glyoxylate and dicarboxylate metabolism
Organism: Deinococcus wulumuqiensis R13
4 reactions and 4 genes.
The model file names no subsystems; reactions are grouped by the subsystem or pathway that their identifiers have in BiGG, VMH, KEGG or MetaCyc, so a group may be only a fragment of its pathway.

reaction | equation | compartment | EC | gene rule | PMID
GLYCTO1: Glycolate oxidase | Glycolate + O2 -> Glyoxylate + Hydrogen peroxide | cytosol | 1.1.3.15 | WP_017869383.1 | -
GLXO1: Glyoxylate oxidase | Glyoxylate + H2O + NAD+ -> 2 H+ + NADH + Oxalate | cytosol | - | WP_017870833.1 | -
GLXO3r: Glyoxylate dehydrogenase | Glyoxylate + H2O + O2 -> H+ + Hydrogen peroxide + Oxalate | cytosol | 1.2.3.5 | WP_017870894.1 | -
SPT_syn: Serine-glyoxilate aminotransferase | Glyoxylate + L-Serine <-> Glycine + Hydroxypyruvate | cytosol | 2.6.1.45 | WP_017871323.1 | -